Phosphate and sulfur in Porphyrobacter colymbi JCM 18338
Subsystem of EMBL GEMs Porphyrobacter colymbi JCM 18338, a genome-scale metabolic model of Porphyrobacter colymbi JCM 18338. It holds 3 reactions and 1 gene.
The model file names no subsystems; reactions are grouped by the subsystem or pathway that their identifiers have in BiGG, VMH, KEGG or MetaCyc, so a group may be only a fragment of its pathway.

1. FmnRD dependent monooxygenase  methanesulfonate (FDMO_1)
   Methanesulfonate + O2 + Flavin mononucleotide reduced → Formaldehyde + FMN + H+ + H2O + Sulfite  (cytosol)
   Genes: WP_086733709.1

2. FMN dependent monooxygenase  hexanesulfonate (FDMO3_1)
   O2 + Flavin mononucleotide reduced + Hexanesulfonate → FMN + H+ + H2O + Sulfite + Hexanal  (cytosol)
   Genes: WP_086733709.1

3. FMN dependent monooxygenase  taurine (FDMO4_1)
   O2 + Taurine + Flavin mononucleotide reduced → FMN + H+ + H2O + Sulfite + Aminoacetaldehyde  (cytosol)
   Genes: WP_086733709.1